L-kynurenine degradation in Blastomonas ursincola

Class: Amino-acid degradation. Proteins placed by automatic annotation (unreviewed entries).

Sub-pathway: L-alanine and anthranilate from L-kynurenine
Step 1 of 1: kynureninase (EC 3.7.1.3). Genes: kynU (FG486_01630, A0A7V8RAS8)
  3-hydroxy-L-kynurenine + H2O = 3-hydroxyanthranilate + L-alanine + H(+) [RHEA:25143]
  L-kynurenine + H2O = anthranilate + L-alanine + H(+) [RHEA:16813]
